A KEGG organism pathway
Organism: Sphingomonas cannabina (Prokaryotes > Bacteria > Alphaproteobacteria > Sphingomonas)
Genes are placed on KEGG's reference pathway by orthology. The organism may not use every step.

[Reactions]
* 1-Acyl-sn-glycerol 3-phosphate => Phosphatidate. Phosphatidate + CoA <=> 1-Acyl-sn-glycerol 3-phosphate + Acyl-CoA (R02241, EC 2.3.1.51). Catalysed by 1-acyl-sn-glycerol-3-phosphate acyltransferase: LZK98_00455.
* Glycerol => sn-Glycerol 3-phosphate. ATP + Glycerol <=> ADP + sn-Glycerol 3-phosphate (R00847, EC 2.7.1.30). Catalysed by glycerol kinase: LZK98_12675.
* Acyl phosphate + sn-Glycerol 3-phosphate => 1-Acyl-sn-glycerol 3-phosphate. Acyl phosphate + sn-Glycerol 3-phosphate <=> 1-Acyl-sn-glycerol 3-phosphate + Orthophosphate (R12241, EC 2.3.1.275). Catalysed by acyl phosphate:glycerol-3-phosphate acyltransferase: plsY (LZK98_04135).
* Digalactosyl-diacylglycerol => 1,2-Diacyl-3-beta-D-galactosyl-sn-glycerol. Digalactosyl-diacylglycerol + H2O <=> 1,2-Diacyl-3-beta-D-galactosyl-sn-glycerol + D-Galactose (R04470, EC 3.2.1.22). Catalysed by alpha-galactosidase: LZK98_16680, LZK98_08525.
* 1,2-Diacyl-sn-glycerol => 1,2-Diacyl-3-alpha-D-glucosyl-sn-glycerol. UDP-glucose + 1,2-Diacyl-sn-glycerol <=> UDP + 1,2-Diacyl-3-alpha-D-glucosyl-sn-glycerol (R10850, EC 2.4.1.337). Catalysed by 1,2-diacylglycerol 3-alpha-glucosyltransferase/glucuronosyltransferase: LZK98_16740.
* D-Glyceraldehyde <=> D-Glycerate. D-Glyceraldehyde + NAD+ + H2O <=> D-Glycerate + NADH + H+ (R01752, EC 1.2.1.3). Catalysed by aldehyde dehydrogenase (NAD+): LZK98_07900.
* Glycerol <=> D-Glyceraldehyde. Glycerol + NADP+ <=> D-Glyceraldehyde + NADPH + H+ (R01041, EC 1.1.1.2). Catalysed by alcohol dehydrogenase (NADP+): LZK98_02195.
* Acyl-[acyl-carrier protein] => Acyl phosphate. Acyl-[acyl-carrier protein] + Orthophosphate <=> Acyl phosphate + Acyl-carrier protein (R12240, EC 2.3.1.274). Catalysed by phosphate acyltransferase: plsX (LZK98_01635).

Name of this pathway: Glycerolipid metabolism - Sphingomonas cannabina
KEGG pathway scab00561
Class: Metabolism > Lipid metabolism
